2,4-dichlorotoluene degradation in Paragemmobacter aquarius
Subsystem of Gemmobacter-aquarius (paromita98/RECONSTRUCTION-OF-GENOME-SCALE-METABOLIC-MODEL), a genome-scale metabolic model of Paragemmobacter aquarius. It holds 4 reactions.

1. rxn04646, EC 1.14.12.26
   H+ + O2 + NADH + Trichlorobenzene A → NAD + 3,4,6-Trichloro-cis-1,2-dihydroxycyclohexa-3,5-diene  (cytosol)

2. rxn04671, EC 1.14.12.26
   H+ + O2 + NADH + Chlorobenzene → NAD + 3-Chloro-cis-1,2-dihydroxycyclohexa-3,5-diene  (cytosol)

3. RXN-9853, EC 1.14.12.26
   H+ + O2 + NADH + 1,3-Dichlorobenzene → NAD + (1R,2S)-3,5-dichlorocyclohexa-3,5-diene-1,2-diol  (cytosol)

4. RXN-9878, EC 1.14.12.26
   H+ + O2 + NADH + o-Dichlorobenzene → NAD + (1R,2S)-3,4-dichlorocyclohexa-3,5-diene-1,2-diol  (cytosol)